Cytoskeleton organisation > actin and tubulin folding > Prefoldin co-chaperone complex > component PFD6
Trochodendron aralioides, MapMan bin assignment (PLAZA 5.0)

Identifier: 20.3.2.6
Parent bin: Cytoskeleton organisation > actin and tubulin folding > Prefoldin co-chaperone complex

Genes assigned to this bin (1):
- TAR626G0896
